L-valine biosynthesis in Paenibacillus nanensis

Class: Amino-acid biosynthesis. Proteins placed by automatic annotation (unreviewed entries).

Sub-pathway: L-valine from pyruvate
Step 1 of 4: acetolactate synthase (EC 2.2.1.6). Genes: ilvB (D3P08_14090, A0A3A1UV11), D3P08_14095 (A0A3A1UV71), ilvB (D3P08_11930, A0A3A1UW19), D3P08_11925 (A0A3A1UW22)
  2 pyruvate + H(+) = (2S)-2-acetolactate + CO2 [RHEA:25249]
Step 2 of 4: ketol-acid reductoisomerase (NADP(+)) (EC 1.1.1.86); ketol-acid reductoisomerase [NAD(P)(+)] (EC 1.1.1.383). Genes: ilvC (D3P08_11920, A0A3A1UYF4)
  (2R)-2,3-dihydroxy-3-methylbutanoate + NADP(+) = (2S)-2-acetolactate + NADPH + H(+) [RHEA:22068]
  (2R,3R)-2,3-dihydroxy-3-methylpentanoate + NADP(+) = (S)-2-ethyl-2-hydroxy-3-oxobutanoate + NADPH + H(+) [RHEA:13493]
Step 3 of 4: dihydroxy-acid dehydratase (EC 4.2.1.9). Genes: ilvD (D3P08_20250, A0A3A1UPY6)
  (2R)-2,3-dihydroxy-3-methylbutanoate = 3-methyl-2-oxobutanoate + H2O [RHEA:24809]
  (2R,3R)-2,3-dihydroxy-3-methylpentanoate = (S)-3-methyl-2-oxopentanoate + H2O [RHEA:27694]
Step 4 of 4: branched-chain-amino-acid transaminase (EC 2.6.1.42). Genes: ilvE (D3P08_19980, A0A3A1UPS4)
  L-isoleucine + 2-oxoglutarate = (S)-3-methyl-2-oxopentanoate + L-glutamate [RHEA:24801]
  L-valine + 2-oxoglutarate = 3-methyl-2-oxobutanoate + L-glutamate [RHEA:24813]
  L-leucine + 2-oxoglutarate = 4-methyl-2-oxopentanoate + L-glutamate [RHEA:18321]
